28045.6 (emmamglass/ProbioticsAndWomensHealth): Nitrogen metabolism
Organism: Mycobacterium celatum
5 reactions and 18 genes.
The model file names no subsystems; reactions are grouped by the subsystem or pathway that their identifiers have in BiGG, VMH, KEGG or MetaCyc, so a group may be only a fragment of its pathway.
Gene identifiers with a prefix, such as tbh:Tbon_12450, appear to be sequence matches in KEGG and can belong to other species.

1. ethylnitronate:oxygen 2-oxidoreductase (nitrite-forming) (rxn14250_c), EC 1.13.12.16
   Ethylnitronate + O2 + H+ + FMNH2 <-> H2O + FMN + Acetaldehyde + Nitrite  (cytosol)
   Genes: tbh:Tbon_12450 or mxe:MYXE_46950 or reh:H16_B0364 or mxe:MYXE_32050 or reh:H16_B0658 or mnv:MNVI_35910 or amij:EQM06_11510

2. ammonium-hydroxide:NADP+ oxidoreductase (rxn14028_c), EC 1.7.1.4
   3 NADH + 4 H+ + Nitrite -> NH4OH + H2O + 3 NAD  (cytosol)
   Genes: mnv:MNVI_20110 or mxe:MYXE_46090 or mmae:MMARE11_45540

3. reduced ferredoxin:dinitrogen oxidoreductase (ATP-hydrolysing) (rxn06874_c), EC 1.18.6.1
   N2 + 16 H2O + 16 ATP + 8 Reducedferredoxin <-> 16 ADP + 16 Phosphate + 2 NH3 + 6 H+ + 8 Oxidizedferredoxin + H2  (cytosol)
   Genes: mig:Metig_1419 or geo:Geob_2455 or rca:Rcas_4043

4. Cyanate Lyase (rxn33526_c), EC 4.2.1.104
   Cyanate + H+ + H2CO3 <-> CO2 + Carbamate  (cytosol)
   Genes: mnv:MNVI_24630

5. ATP:carbamate phosphotransferase (rxn01016_c), EC 2.7.2.2
   Carbamate + ATP <-> ADP + Carbamoylphosphate  (cytosol)
   Genes: haxi:HAALTHF_04080n or mxe:MYXE_29280 or mxe:MYXE_29290 or fsy:FsymDg_3316

Genes: mnv:MNVI_20110, mxe:MYXE_46090, mmae:MMARE11_45540, tbh:Tbon_12450, mxe:MYXE_46950, reh:H16_B0364, mxe:MYXE_32050, reh:H16_B0658, mnv:MNVI_35910, amij:EQM06_11510, mig:Metig_1419, geo:Geob_2455, rca:Rcas_4043, haxi:HAALTHF_04080n, mxe:MYXE_29280, mxe:MYXE_29290, fsy:FsymDg_3316, mnv:MNVI_24630